Metabolic network seed_Seed206672_1 of Bifidobacterium longum (strain NCC 2705): one group of reactions.

- carbonate hydro-lyase (carbon-dioxide-forming) (rxn00102): hydrogencarbonate + H(+) <=> CO2 + H2O [cytoplasm]. Genes: peg.570
- D-erythro-1-(Imidazol-4-yl)glycerol 3-phosphate hydro-lyase (rxn02473): D-erythro-1-(imidazol-4-yl)glycerol 3-phosphate => 3-(imidazol-4-yl)-2-oxopropyl phosphate + H2O [cytoplasm]. Genes: peg.1229
- O-phospho-L-homoserine phosphate-lyase (adding water;L-threonine-forming) (rxn01069): O-phospho-L-homoserine + H2O => L-threonine + phosphate [cytoplasm]. Genes: peg.972
- 4-methyl-3-hydroxy-hexanoyl-ACP hydro-lyase (rxn05361): 4-methyl-3-hydroxy-hexanoyl-ACP <=> 4-methyl-trans-hex-2-enoyl-ACP + H2O [cytoplasm]
- 6-methyl-3-hydroxy-octanoyl-ACP hydro-lyase (rxn05365): 6-methyl-3-hydroxy-octanoyl-ACP <=> 6-methyl-trans-oct-2-enoyl-ACP + H2O [cytoplasm]
- 8-methyl-3-hydroxy-decanoyl-ACP hydro-lyase (rxn05369): 8-methyl-3-hydroxy-decanoyl-ACP <=> 8-methyl-trans-dec-2-enoyl-ACP + H2O [cytoplasm]
- 10-methyl-3-hydroxy-dodecanoyl-ACP hydro-lyase (rxn05373): 10-methyl-trans-dodec-2-enoyl-ACP + H2O <=> 10-methyl-3-hydroxy-dodecanoyl-ACP [cytoplasm]
- 12-methyl-3-hydroxy-tetra-decanoyl-ACP hydro-lyase (rxn05377): 12-methyl-trans-tetra-dec-2-enoyl-ACP + H2O <=> 12-methyl-3-hydroxy-tetra-decanoyl-ACP [cytoplasm]
- 14-methyl-3-hydroxy-hexa-decanoyl-ACP hydro-lyase (rxn05381): 14-methyl-trans-hexa-dec-2-enoyl-ACP + H2O <=> 14-methyl-3-hydroxy-hexa-decanoyl-ACP [cytoplasm]
- 5-methyl-3-hydroxy-hexanoyl-ACP hydro-lyase (rxn05386): 5-methyl-3-hydroxy-hexanoyl-ACP <=> 5-methyl-trans-hex-2-enoyl-ACP + H2O [cytoplasm]
- 7-methyl-3-hydroxy-octanoyl-ACP hydro-lyase (rxn05390): 7-methyl-3-hydroxy-octanoyl-ACP <=> 7-methyl-trans-oct-2-enoyl-ACP + H2O [cytoplasm]
- 9-methyl-3-hydroxy-decanoyl-ACP hydro-lyase (rxn05394): 9-methyl-3-hydroxy-decanoyl-ACP <=> 9-methyl-trans-dec-2-enoyl-ACP + H2O [cytoplasm]
- 11-methyl-3-hydroxy-dodecanoyl-ACP hydro-lyase (rxn05398): 11-methyl-trans-dodec-2-enoyl-ACP + H2O <=> 11-methyl-3-hydroxy-dodecanoyl-ACP [cytoplasm]
- 13-methyl-3-hydroxy-tetra-decanoyl-ACP hydro-lyase (rxn05402): 13-methyl-trans-tetra-dec-2-enoyl-ACP + H2O <=> 13-methyl-3-hydroxy-tetra-decanoyl-ACP [cytoplasm]
- 15-methyl-3-hydroxy-hexa-decanoyl-ACP hydro-lyase (rxn05406): 15-methyl-trans-hexa-dec-2-enoyl-ACP + H2O <=> 15-methyl-3-hydroxy-hexa-decanoyl-ACP [cytoplasm]
- L-Serine hydro-lyase (adding homocysteine) (rxn00953): L-homocysteine + L-serine <=> D-cystathionine + H2O [cytoplasm]. Genes: peg.1092
- prephenate hydro-lyase (decarboxylating; phenylpyruvate-forming) (rxn01000): H(+) + prephenate => CO2 + 3-phenylpyruvate + H2O [cytoplasm]. Genes: peg.1313
- 2-Dehydro-3-deoxy-D-arabino-heptonate 7-phosphate phosphate-lyase (cyclyzing) (rxn02212): 7-phospho-2-dehydro-3-deoxy-D-arabino-heptonate => 3-dehydroquinate + phosphate [cytoplasm]. Genes: peg.821
- 3-Dehydroquinate hydro-lyase (rxn02213): 3-dehydroquinate => 3-dehydroshikimate + H2O [cytoplasm]. Genes: peg.820
- citrate hydro-lyase (cis-aconitate-forming) (rxn00974): cis-aconitate + H2O <=> citrate [cytoplasm]. Genes: peg.1327
- isocitrate hydro-lyase (cis-aconitate-forming) (rxn01388): cis-aconitate + H2O <=> isocitrate(3-) [cytoplasm]. Genes: peg.1327
- citrate hydroxymutase (rxn00973): citrate <=> isocitrate(3-) [cytoplasm]. Genes: peg.1327
- 2-Isopropylmalate hydro-lyase (rxn02789): 2-isopropylmaleate + H2O <=> (2S)-2-isopropylmalate [cytoplasm]. Genes: peg.1194 and peg.1195
- 3-Isopropylmalate hydro-lyase (rxn02811): 2-isopropylmaleate + H2O <=> (2R,3S)-3-isopropylmalate [cytoplasm]. Genes: peg.1194 and peg.1195
- dTDPglucose 4,6-hydro-lyase (rxn01997): dTDP-alpha-D-glucose => dTDP-4-dehydro-6-deoxy-alpha-D-glucose + H2O [cytoplasm]. Genes: peg.1176 or peg.208
- L-serine hydro-lyase [adding 1-C-(indol-3-yl)glycerol 3-phosphate; L-tryptophan and glyceraldehyde-3-phosphate-forming] (rxn01964): L-tryptophan + D-glyceraldehyde 3-phosphate + H2O <=> (1S,2R)-1-C-(indol-3-yl)glycerol 3-phosphate + L-serine [cytoplasm]. Genes: peg.703 and peg.704
- L-serine hydro-lyase (adding indole; L-tryptophan-forming) (rxn00474): L-tryptophan + H2O <=> indole + L-serine [cytoplasm]. Genes: peg.703 and peg.704
- uracil hydro-lyase (adding D-ribose 5-phosphate;pseudouridine-5'-phosphate-forming) (rxn00776): alpha-D-ribofuranose 5-phosphate + Uracil <=> 2 H(+) + psi-UMP + H2O [cytoplasm]. Genes: (peg.1110 and peg.121 and peg.685) or (peg.1528 and peg.1537)
- (R)-2,3-Dihydroxy-3-methylpentanoate hydro-lyase (rxn03437): (2R,3R)-2,3-dihydroxy-3-methylpentanoate => (S)-3-methyl-2-oxopentanoate + H2O [cytoplasm]. Genes: peg.1702
- O-Phospho-4-hydroxy-L-threonine phospho-lyase (adding water) (rxn03446): 4-(phosphooxy)-L-threonine + H2O => 4-hydroxy-L-threonine + phosphate [cytoplasm]. Genes: peg.972
- 5-O-(1-Carboxyvinyl)-3-phosphoshikimate phosphate-lyase (chorismate-forming) (rxn01255): 5-O-(1-carboxyvinyl)-3-phosphoshikimate => chorismate + phosphate [cytoplasm]. Genes: peg.822
- 2,3-Dihydroxy-3-methylbutanoate hydro-lyase (rxn00898): (2R)-2,3-dihydroxy-3-methylbutanoate => 3-methyl-2-oxobutanoate + H2O [cytoplasm]. Genes: peg.1702
- 2-phospho-D-glycerate hydro-lyase (phosphoenolpyruvate-forming) (rxn00459): (2R)-2-phosphoglycerate <=> phosphoenolpyruvate + H2O [cytoplasm]. Genes: peg.960

Group: Lyases: carbon-oxygen lyases (EC 4.2)
